Organism: Georhizobium profundi. Proteins placed by automatic annotation (unreviewed entries).

Member: anhydro-N-acetylmuramic acid kinase (EC 2.7.1.170). Genes: anmK (D5400_11815, A0A3Q8XNU9)
  1,6-anhydro-N-acetyl-beta-muramate + ATP + H2O = N-acetyl-D-muramate 6-phosphate + ADP + H(+) [RHEA:24952]

Pathway: peptidoglycan recycling (cell wall biogenesis) in Georhizobium profundi.
